MapMan bin: Cell cycle organisation > DNA replication > preinitiation > MCM replicative DNA helicase complex > component MCM2
Species: Glycine max
Database: MapMan bin assignment (PLAZA 5.0)
Identifier: 13.2.1.2.1
Parent bin: Cell cycle organisation > DNA replication > preinitiation > MCM replicative DNA helicase complex

Genes assigned to this bin (2):
- LOC100799441 (DNA replication licensing factor MCM2)
- LOC100813006 (DNA replication licensing factor MCM2)
